EMBL GEMs Methylocystis rosea SV97: Alanine and Aspartate Metabolism
Organism: Methylocystis rosea SV97
5 reactions and 6 genes.
The model file names no subsystems; reactions are grouped by the subsystem or pathway that their identifiers have in BiGG, VMH, KEGG or MetaCyc, so a group may be only a fragment of its pathway.

reaction | equation | compartment | EC | gene rule | PMID
Alanine racemase | L-Alanine ⇌ D-Alanine | cytosol | 5.1.1.1 | WP_018407853.1 | -
L-alanine transaminase | 2-Oxoglutarate + L-Alanine ⇌ L-Glutamate + Pyruvate | cytosol | 2.6.1.2 | WP_018407282.1 | -
Aspartate transaminase | 2-Oxoglutarate + L-Aspartate ⇌ L-Glutamate + Oxaloacetate | cytosol | 2.6.1.1 | WP_018408657.1 or WP_026223077.1 | -
L-asparaginase | L-Asparagine + H2O → L-Aspartate + Ammonium | cytosol | 3.5.1.38 | WP_018406655.1 | -
L-aspartate oxidase | L-Aspartate + H2O + O2 → Hydrogen peroxide + Ammonium + Oxaloacetate | cytosol | 1.4.3.2 | WP_018408425.1 | -